Organism: Saccharimonas aalborgensis (SeqCode). Proteins placed by automatic annotation (unreviewed entries).

Member: ribonucleoside-diphosphate reductase (EC 1.17.4.1). Genes: nrdA (L336_0571, R4PMY9), nrdB (L336_0573, R4PYI5)
  a 2'-deoxyribonucleoside 5'-diphosphate + [thioredoxin]-disulfide + H2O = a ribonucleoside 5'-diphosphate + [thioredoxin]-dithiol [RHEA:23252]

Pathway: DNA replication (genetic information processing) in Saccharimonas aalborgensis (SeqCode).
